Organism: Bodo saltans. Proteins placed by automatic annotation (unreviewed entries).

Member: gluconokinase (EC 2.7.1.12). Genes: BSAL_67400 (A0A0S4IQ61)
  D-gluconate + ATP = 6-phospho-D-gluconate + ADP + H(+) [RHEA:19433]

Pathway: D-gluconate degradation (carbohydrate acid metabolism) in Bodo saltans.
